Valine, leucine and isoleucine degradation - Lysobacter soyae
KEGG pathway lsy00280
Organism: Lysobacter soyae (Prokaryotes > Bacteria > other Gammaproteobacteria > Lysobacter)
The steps and any description are KEGG's general ones. This genome's genes are matched to them by orthology.
Only part of this genome's gene assignments is listed here.
Class: Metabolism > Amino acid metabolism

Reactions:
* 4-Methyl-2-oxopentanoate + Thiamin diphosphate => 3-Methyl-1-hydroxybutyl-ThPP. 4-Methyl-2-oxopentanoate + Thiamin diphosphate <=> 3-Methyl-1-hydroxybutyl-ThPP + CO2 (R07601, EC 1.2.4.4). Catalysed by 2-oxoisovalerate dehydrogenase E1 component subunit alpha: pdhA (H8L67_09320).
* 3-Methyl-1-hydroxybutyl-ThPP + Enzyme N6-(lipoyl)lysine <=> [Dihydrolipoyllysine-residue (2-methylpropanoyl)transferase] S-(3-methylbutanoyl)dihydrolipoyllysine + Thiamin diphosphate (R07602, EC 1.2.4.4). Catalysed by 2-oxoisovalerate dehydrogenase E1 component subunit alpha: pdhA.
* Enzyme N6-(dihydrolipoyl)lysine => Enzyme N6-(lipoyl)lysine. Enzyme N6-(dihydrolipoyl)lysine + NAD+ <=> Enzyme N6-(lipoyl)lysine + NADH + H+ (R07618, EC 1.8.1.4). Catalysed by dihydrolipoyl dehydrogenase: lpdA (H8L67_05690), lpdA (H8L67_10130).
* 3-Methyl-2-oxobutanoic acid + Thiamin diphosphate => 2-Methyl-1-hydroxypropyl-ThPP. 3-Methyl-2-oxobutanoic acid + Thiamin diphosphate <=> 2-Methyl-1-hydroxypropyl-ThPP + CO2 (R07599, EC 1.2.4.4). Catalysed by 2-oxoisovalerate dehydrogenase E1 component subunit alpha: pdhA.
* 2-Methyl-1-hydroxypropyl-ThPP + Enzyme N6-(lipoyl)lysine <=> [Dihydrolipoyllysine-residue (2-methylpropanoyl)transferase] S-(2-methylpropanoyl)dihydrolipoyllysine + Thiamin diphosphate (R07600, EC 1.2.4.4). Catalysed by 2-oxoisovalerate dehydrogenase E1 component subunit alpha: pdhA.
* (S)-3-Methyl-2-oxopentanoic acid + Thiamin diphosphate => 2-Methyl-1-hydroxybutyl-ThPP. (S)-3-Methyl-2-oxopentanoic acid + Thiamin diphosphate <=> 2-Methyl-1-hydroxybutyl-ThPP + CO2 (R07603, EC 1.2.4.4). Catalysed by 2-oxoisovalerate dehydrogenase E1 component subunit alpha: pdhA.
* Enzyme N6-(lipoyl)lysine + 2-Methyl-1-hydroxybutyl-ThPP => [Dihydrolipoyllysine-residue (2-methylpropanoyl)transferase] S-(2-methylbutanoyl)dihydrolipoyllysine + Thiamin diphosphate. 2-Methyl-1-hydroxybutyl-ThPP + Enzyme N6-(lipoyl)lysine <=> [Dihydrolipoyllysine-residue (2-methylpropanoyl)transferase] S-(2-methylbutanoyl)dihydrolipoyllysine + Thiamin diphosphate (R07604, EC 1.2.4.4). Catalysed by 2-oxoisovalerate dehydrogenase E1 component subunit alpha: pdhA.
* Acetyl-CoA <=> Acetoacetyl-CoA. 2 Acetyl-CoA <=> CoA + Acetoacetyl-CoA (R00238, EC 2.3.1.9). Catalysed by acetyl-CoA C-acetyltransferase: H8L67_00335, H8L67_06440.

Modules complete in this genome:
* Leucine degradation, leucine => acetoacetate + acetyl-CoA (M00036)
